Secondary metabolism > terpenoids > cycloartenol biosynthesis > squalene synthase
Brassica rapa, MapMan bin assignment (PLAZA 5.0)

Identifier: 9.1.5.1
Parent bin: Secondary metabolism > terpenoids > cycloartenol biosynthesis

Genes assigned to this bin (5):
- BraA01t00371Z
- BraA01t00372Z
- BraA03t15379Z
- BraA03t15380Z
- BraA08t33635Z
